AGORA2 Kluyvera georgiana ATCC 51603: Glycerophospholipid metabolism (part 2 of 2)
Organism: Kluyvera georgiana ATCC 51603
191 reactions and 26 genes.
Reactions are grouped by the subsystem they have in other AGORA2 strains.

101. anteisoheptadecanoyl-CDPdiacylglycerolsn-glycerol-3-phosphate 3-phosphatidyltransferase (PGSAAI17), EC 2.7.8.5
   CDP-1,2-dianteisoheptadecanoylglycerol (14-methyl-hexadecanoyl, anteiso-C17) + Glycerol 3-phosphate -> CMP + H+ + Phosphatidylglycerophosphate (14-methyl-hexadecanoyl, anteiso-C17)  (cytoplasm)
   Genes: M989_RS09230

102. anteisoheptadecanoyl-Phosphatidylglycerophosphate phosphohydrolase (PGPPAI17), EC 3.1.3.27
   H2O + Phosphatidylglycerophosphate (14-methyl-hexadecanoyl, anteiso-C17) -> Phosphatidylglycerol (14-methyl-hexadecanoyl, anteiso-C17) + phosphate  (cytoplasm)
   Genes: M989_RS19045 or M989_RS13125

103. anteisoheptadecanoyl-CDPdiacylglycerol-serine O-phosphatidyltransferase (PSSAAI17), EC 2.7.8.8
   CDP-1,2-dianteisoheptadecanoylglycerol (14-methyl-hexadecanoyl, anteiso-C17) + L-serine -> CMP + H+ + Phosphatidylserine (14-methyl-hexadecanoyl, anteiso-C17)  (cytoplasm)
   Genes: M989_RS06220

104. anteisoheptadecanoyl-phosphatidylserine decarboxylase (PSDAI17), EC 4.1.1.65
   H+ + Phosphatidylserine (14-methyl-hexadecanoyl, anteiso-C17) -> CO2 + Phosphatidylethanolamine (14-methyl-hexadecanoyl, anteiso-C17)  (cytoplasm)
   Genes: M989_RS15950

105. isotetradecanoyl-glycerol-3-phosphate O-acyltransferase (G3PATI14), EC 2.3.1.15
   Glycerol 3-phosphate + H+ + fa1coa,Iso-C14:0 CoA Isotetradecanoyl-CoA -> 1-isotetradecanoyl-sn-glycerol 3-phosphate (12-methyl-tridecanoyl, iso-C14) + CoA  (cytoplasm)
   Genes: M989_RS14955 or (M989_RS22595 and M989_RS03860)

106. isotetradecanoyl-1-acylglycerol-3-phosphate O-acyltransferase (ACOAAGPATI14), EC 2.3.1.51
   1-isotetradecanoyl-sn-glycerol 3-phosphate (12-methyl-tridecanoyl, iso-C14) + fa1coa,Iso-C14:0 CoA Isotetradecanoyl-CoA -> CoA + H+ + 1,2-diisotetradecanoyl-sn-glycerol 3-phosphate (12-methyl-tridecanoyl, iso-C14)  (cytoplasm)
   Genes: M989_RS04030

107. isotetradecanoyl-phosphatidate cytidylyltransferase (DASYNI14), EC 2.7.7.41
   CTP + H+ + 1,2-diisotetradecanoyl-sn-glycerol 3-phosphate (12-methyl-tridecanoyl, iso-C14) -> CDP-1,2-diisotetradecanoylglycerol (12-methyl-tridecanoyl, iso-C14) + Diphosphate  (cytoplasm)
   Genes: M989_RS18020

108. isotetradecanoyl-CDPdiacylglycerolsn-glycerol-3-phosphate 3-phosphatidyltransferase (PGSAI14), EC 2.7.8.5
   CDP-1,2-diisotetradecanoylglycerol (12-methyl-tridecanoyl, iso-C14) + Glycerol 3-phosphate -> CMP + H+ + Phosphatidylglycerophosphate (12-methyltridecanoyl, iso-C14)  (cytoplasm)
   Genes: M989_RS09230

109. isotetradecanoyl-Phosphatidylglycerophosphate phosphohydrolase (PGPPI14), EC 3.1.3.27
   H2O + Phosphatidylglycerophosphate (12-methyltridecanoyl, iso-C14) -> Phosphatidylglycerol (12-methyltridecanoyl, iso-C14) + phosphate  (cytoplasm)
   Genes: M989_RS19045 or M989_RS13125

110. isotetradecanoyl-CDPdiacylglycerol-serine O-phosphatidyltransferase (PSSAI14), EC 2.7.8.8
   CDP-1,2-diisotetradecanoylglycerol (12-methyl-tridecanoyl, iso-C14) + L-serine -> CMP + H+ + Phosphatidylserine (12-methyl-tridecanoyl, iso-C14)  (cytoplasm)
   Genes: M989_RS06220

111. isotetradecanoyl-phosphatidylserine decarboxylase (PSDI14), EC 4.1.1.65
   H+ + Phosphatidylserine (12-methyl-tridecanoyl, iso-C14) -> CO2 + Phosphatidylethanolamine (12-methyl-tridecanoyl, iso-C14)  (cytoplasm)
   Genes: M989_RS15950

112. isopentadecanoyl-glycerol-3-phosphate O-acyltransferase (G3PATI15), EC 2.3.1.15
   Glycerol 3-phosphate + H+ + fa3coa,Iso-C15:0 CoA Isopentadecanoyl-CoA -> 1-isopentadecanoyl-sn-glycerol 3-phosphate (13-methyl-tetradecanoyl, iso-C15) + CoA  (cytoplasm)
   Genes: M989_RS14955 or (M989_RS22595 and M989_RS03860)

113. isopentadecanoyl-1-acylglycerol-3-phosphate O-acyltransferase (ACOAAGPATI15), EC 2.3.1.51
   1-isopentadecanoyl-sn-glycerol 3-phosphate (13-methyl-tetradecanoyl, iso-C15) + fa3coa,Iso-C15:0 CoA Isopentadecanoyl-CoA -> CoA + H+ + 1,2-diisopentadecanoyl-sn-glycerol 3-phosphate (13-methyl-tetradecanoyl, iso-C15)  (cytoplasm)
   Genes: M989_RS04030

114. isopentadecanoyl-phosphatidate cytidylyltransferase (DASYNI15), EC 2.7.7.41
   CTP + H+ + 1,2-diisopentadecanoyl-sn-glycerol 3-phosphate (13-methyl-tetradecanoyl, iso-C15) -> CDP-1,2-diisopentadecanoylglycerol (13-methyl-tetradecanoyl, iso-C15) + Diphosphate  (cytoplasm)
   Genes: M989_RS18020

115. isopentadecanoyl-CDPdiacylglycerolsn-glycerol-3-phosphate 3-phosphatidyltransferase (PGSAI15), EC 2.7.8.5
   CDP-1,2-diisopentadecanoylglycerol (13-methyl-tetradecanoyl, iso-C15) + Glycerol 3-phosphate -> CMP + H+ + Phosphatidylglycerophosphate (13-methyltetradecanoyl, iso-C15)  (cytoplasm)
   Genes: M989_RS09230

116. isopentadecanoyl-Phosphatidylglycerophosphate phosphohydrolase (PGPPI15), EC 3.1.3.27
   H2O + Phosphatidylglycerophosphate (13-methyltetradecanoyl, iso-C15) -> Phosphatidylglycerol (13-methyltetradecanoyl, iso-C15) + phosphate  (cytoplasm)
   Genes: M989_RS19045 or M989_RS13125

117. isopentadecanoyl-CDPdiacylglycerol-serine O-phosphatidyltransferase (PSSAI15), EC 2.7.8.8
   CDP-1,2-diisopentadecanoylglycerol (13-methyl-tetradecanoyl, iso-C15) + L-serine -> CMP + H+ + Phosphatidylserine (13-methyl-tetradecanoyl, iso-C15)  (cytoplasm)
   Genes: M989_RS06220

118. isopentadecanoyl-phosphatidylserine decarboxylase (PSDI15), EC 4.1.1.65
   H+ + Phosphatidylserine (13-methyl-tetradecanoyl, iso-C15) -> CO2 + Phosphatidylethanolamine (13-methyl-tetradecanoyl, iso-C15)  (cytoplasm)
   Genes: M989_RS15950

119. isohexadecanoyl-glycerol-3-phosphate O-acyltransferase (G3PATI16), EC 2.3.1.15
   Glycerol 3-phosphate + H+ + fa6coa,Iso-C16:0 CoA Isohexadecanoyl-CoA -> 1-isohexadecanoyl-sn-glycerol 3-phosphate (14-methyl-pentadecanoyl, iso-C16) + CoA  (cytoplasm)
   Genes: M989_RS14955 or (M989_RS22595 and M989_RS03860)

120. isohexadecanoyl-1-acylglycerol-3-phosphate O-acyltransferase (ACOAAGPATI16), EC 2.3.1.51
   1-isohexadecanoyl-sn-glycerol 3-phosphate (14-methyl-pentadecanoyl, iso-C16) + fa6coa,Iso-C16:0 CoA Isohexadecanoyl-CoA -> CoA + H+ + 1,2-diisohexadecanoyl-sn-glycerol 3-phosphate (14-methyl-pentadecanoyl, iso-C16)  (cytoplasm)
   Genes: M989_RS04030

121. isohexadecanoyl-phosphatidate cytidylyltransferase (DASYNI16), EC 2.7.7.41
   CTP + H+ + 1,2-diisohexadecanoyl-sn-glycerol 3-phosphate (14-methyl-pentadecanoyl, iso-C16) -> CDP-1,2-diisohexadecanoylglycerol (14-methyl-pentadecanoyl, iso-C16) + Diphosphate  (cytoplasm)
   Genes: M989_RS18020

122. isohexadecanoyl-CDPdiacylglycerolsn-glycerol-3-phosphate 3-phosphatidyltransferase (PGSAI16), EC 2.7.8.5
   CDP-1,2-diisohexadecanoylglycerol (14-methyl-pentadecanoyl, iso-C16) + Glycerol 3-phosphate -> CMP + H+ + Phosphatidylglycerophosphate (14-methylpentadecanoyl, iso-C16)  (cytoplasm)
   Genes: M989_RS09230

123. isohexadecanoyl-Phosphatidylglycerophosphate phosphohydrolase (PGPPI16), EC 3.1.3.27
   H2O + Phosphatidylglycerophosphate (14-methylpentadecanoyl, iso-C16) -> Phosphatidylglycerol (14-methylpentadecanoyl, iso-C16) + phosphate  (cytoplasm)
   Genes: M989_RS19045 or M989_RS13125

124. isohexadecanoyl-CDPdiacylglycerol-serine O-phosphatidyltransferase (PSSAI16), EC 2.7.8.8
   CDP-1,2-diisohexadecanoylglycerol (14-methyl-pentadecanoyl, iso-C16) + L-serine -> CMP + H+ + Phosphatidylserine (14-methyl-pentadecanoyl, iso-C16)  (cytoplasm)
   Genes: M989_RS06220

125. isohexadecanoyl-phosphatidylserine decarboxylase (PSDI16), EC 4.1.1.65
   H+ + Phosphatidylserine (14-methyl-pentadecanoyl, iso-C16) -> CO2 + Phosphatidylethanolamine (14-methyl-pentadecanoyl, iso-C16)  (cytoplasm)
   Genes: M989_RS15950

126. isoheptadecanoyl-glycerol-3-phosphate O-acyltransferase (G3PATI17), EC 2.3.1.15
   Glycerol 3-phosphate + fa11coa, Iso-C17:0 CoA Isoheptadecanoyl-CoA -> 1-isoheptadecanoyl-sn-glycerol 3-phosphate (15-methyl-hexadecanoyl, iso-C17) + CoA  (cytoplasm)
   Genes: M989_RS14955 or (M989_RS03860 and M989_RS22595)

127. isoheptadecanoyl-1-acylglycerol-3-phosphate O-acyltransferase (ACOAAGPATI17), EC 2.3.1.51
   1-isoheptadecanoyl-sn-glycerol 3-phosphate (15-methyl-hexadecanoyl, iso-C17) + fa11coa, Iso-C17:0 CoA Isoheptadecanoyl-CoA -> CoA + 1,2-diisoheptadecanoyl-sn-glycerol 3-phosphate (15-methyl-hexadecanoyl, iso-C17)  (cytoplasm)
   Genes: M989_RS04030

128. isoheptadecanoyl-phosphatidate cytidylyltransferase (DASYNI17), EC 2.7.7.41
   CTP + H+ + 1,2-diisoheptadecanoyl-sn-glycerol 3-phosphate (15-methyl-hexadecanoyl, iso-C17) -> CDP-1,2-diisoheptadecanoylglycerol (15-methyl-hexadecanoyl, iso-C17) + Diphosphate  (cytoplasm)
   Genes: M989_RS18020

129. isoheptadecanoyl-CDPdiacylglycerolsn-glycerol-3-phosphate 3-phosphatidyltransferase (PGSAI17), EC 2.7.8.5
   CDP-1,2-diisoheptadecanoylglycerol (15-methyl-hexadecanoyl, iso-C17) + Glycerol 3-phosphate -> CMP + H+ + Phosphatidylglycerophosphate (15-methyl-hexadecanoyl, iso-C17)  (cytoplasm)
   Genes: M989_RS09230

130. isoheptadecanoyl-Phosphatidylglycerophosphate phosphohydrolase (PGPPI17), EC 3.1.3.27
   H2O + Phosphatidylglycerophosphate (15-methyl-hexadecanoyl, iso-C17) -> Phosphatidylglycerol (15-methyl-hexadecanoyl, iso-C17) + phosphate  (cytoplasm)
   Genes: M989_RS19045 or M989_RS13125

131. isoheptadecanoyl-CDPdiacylglycerol-serine O-phosphatidyltransferase (PSSAI17), EC 2.7.8.8
   CDP-1,2-diisoheptadecanoylglycerol (15-methyl-hexadecanoyl, iso-C17) + L-serine -> CMP + H+ + Phosphatidylserine (15-methyl-hexadecanoyl, iso-C17)  (cytoplasm)
   Genes: M989_RS06220

132. isoheptadecanoyl-phosphatidylserine decarboxylase (PSDI17), EC 4.1.1.65
   H+ + Phosphatidylserine (15-methyl-hexadecanoyl, iso-C17) -> CO2 + Phosphatidylethanolamine (15-methyl-hexadecanoyl, iso-C17)  (cytoplasm)
   Genes: M989_RS15950

133. glycerol-3-phosphate cytidylyltransferase (G3PCT), EC 2.7.7.39
   CTP + Glycerol 3-phosphate + H+ -> CDPglycerol + Diphosphate  (cytoplasm)
   Genes: M989_RS17015

134. glycerol-3-phosphate dehydrogenase (NADP) (G3PD2), EC 1.1.1.94
   Glycerol 3-phosphate + NADP+ -> Dihydroxyacetone phosphate + H+ + NADPH  (cytoplasm)
   Genes: M989_RS01455

135. glycerol-3-phosphate dehydrogenase (ubiquinone-8) (G3PD5), EC 1.1.99.5
   Glycerol 3-phosphate + Ubiquinone-8 -> Dihydroxyacetone phosphate + Ubiquinol-8  (cytoplasm)
   Genes: M989_RS02195 or (M989_RS07795 and M989_RS07800)

136. glycerol-3-phosphate dehydrogenase (menaquinone-8) (G3PD6), EC 1.1.99.5
   Glycerol 3-phosphate + Menaquinone 8 -> Dihydroxyacetone phosphate + Menaquinol 8  (cytoplasm)
   Genes: M989_RS02195 or (M989_RS07795 and M989_RS07800)

137. glycerol-3-phosphate dehydrogenase (demethylmenaquinone-8) (G3PD7), EC 1.1.99.5
   2-Demethylmenaquinone 8 + Glycerol 3-phosphate -> 2-Demethylmenaquinol 8 + Dihydroxyacetone phosphate  (cytoplasm)
   Genes: M989_RS02195 or (M989_RS07800 and M989_RS07795)

138. glycerol 3 phosphate dehydrogenase FAD irreversible (G3PD8i)
   FAD + Glycerol 3-phosphate -> Dihydroxyacetone phosphate + FADH2  (cytoplasm)
   Genes: M989_RS07795 or M989_RS02195 or M989_RS07800

139. Phosphatidylserine syntase (n-C14:0) (PSSA140), EC 2.7.8.8
   CDP-1,2-ditetradecanoylglycerol + L-serine -> CMP + H+ + phosphatidylserine (ditetradecanoyl, n-C14:0)  (cytoplasm)
   Genes: M989_RS06220

140. Phosphatidylserine decarboxylase (n-C14:0) (PSD140), EC 4.1.1.65
   H+ + phosphatidylserine (ditetradecanoyl, n-C14:0) -> CO2 + phosphatidylethanolamine (ditetradecanoyl, n-C14:0)  (cytoplasm)
   Genes: M989_RS15950

141. diacylglycerol kinase (n-C12:0) (DAGK120), EC 2.7.1.107
   1,2-Diacyl-sn-glycerol (didodecanoyl, n-C12:0) + ATP -> ADP + H+ + 1,2-didodecanoyl-sn-glycerol 3-phosphate  (cytoplasm)
   Genes: M989_RS14960

142. diacylglycerol kinase (n-C14:0) (DAGK140), EC 2.7.1.107
   1,2-Diacyl-sn-glycerol (ditetradecanoyl, n-C14:0) + ATP -> ADP + H+ + 1,2-ditetradecanoyl-sn-glycerol 3-phosphate  (cytoplasm)
   Genes: M989_RS14960

143. diacylglycerol kinase (n-C14:1) (DAGK141), EC 2.7.1.107
   1,2-Diacyl-sn-glycerol (ditetradec-7-enoyl, n-C14:1) + ATP -> ADP + H+ + 1,2-ditetradec-7-enoyl-sn-glycerol 3-phosphate  (cytoplasm)
   Genes: M989_RS14960

144. diacylglycerol kinase (n-C16:0) (DAGK160), EC 2.7.1.107
   1,2-Diacyl-sn-glycerol (dihexadecanoyl, n-C16:0) + ATP -> ADP + H+ + 1,2-dihexadecanoyl-sn-glycerol 3-phosphate  (cytoplasm)
   Genes: M989_RS14960

145. diacylglycerol kinase (n-C16:1) (DAGK161), EC 2.7.1.107
   1,2-Diacyl-sn-glycerol (dihexadec-9-enoyl, n-C16:1) + ATP -> ADP + H+ + 1,2-dihexadec-9-enoyl-sn-glycerol 3-phosphate  (cytoplasm)
   Genes: M989_RS14960

146. diacylglycerol kinase (n-C18:0) (DAGK180), EC 2.7.1.107
   1,2-Diacyl-sn-glycerol (dioctadecanoyl, n-C18:0) + ATP -> ADP + H+ + 1,2-dioctadecanoyl-sn-glycerol 3-phosphate  (cytoplasm)
   Genes: M989_RS14960

147. diacylglycerol kinase (n-C18:1) (DAGK181), EC 2.7.1.107
   1,2-Diacyl-sn-glycerol (dioctadec-11-enoyl, n-C18:1) + ATP -> ADP + H+ + 1,2-dioctadec-11-enoyl-sn-glycerol 3-phosphate  (cytoplasm)
   Genes: M989_RS14960

148. Glycerophosphodiester Phosphodiesterase (Glycerophosphocholine) (GPDDA1), EC 3.1.4.2, 3.1.4.46
   sn-Glycero-3-phosphocholine + H2O -> Choline + Glycerol 3-phosphate + H+  (cytoplasm)
   Genes: M989_RS02115

149. anteisoheptadecanoyl-Diacylglycerol kinase (IAHDGK), EC 2.7.1.107
   1,2-Dianteisoheptadecanoyl-sn-glycerol + ATP -> ADP + H+ + 1,2-dianteisoheptadecanoyl-sn-glycerol 3-phosphate (14-methyl-hexadecanoyl, anteiso-C17)  (cytoplasm)
   Genes: M989_RS14960

150. anteisopentadecanoyl-Diacylglycerol kinase (IAPDGK), EC 2.7.1.107
   1,2-Dianteisopentadecanoyl-sn-glycerol + ATP -> ADP + H+ + 1,2-dianteisopentadecanoyl-sn-glycerol 3-phosphate (12-methyl-tetradecanoyl, anteiso-C15)  (cytoplasm)
   Genes: M989_RS14960

151. isoheptadecanoyl-Diacylglycerol kinase (IHDGK), EC 2.7.1.107
   1,2-Diisoheptadecanoyl-sn-glycerol + ATP -> ADP + H+ + 1,2-diisoheptadecanoyl-sn-glycerol 3-phosphate (15-methyl-hexadecanoyl, iso-C17)  (cytoplasm)
   Genes: M989_RS14960

152. isohexadecanoyl-Diacylglycerol kinase (IHXDGK), EC 2.7.1.107
   1,2-Diisohexadecanoyl-sn-glycerol + ATP -> ADP + H+ + 1,2-diisohexadecanoyl-sn-glycerol 3-phosphate (14-methyl-pentadecanoyl, iso-C16)  (cytoplasm)
   Genes: M989_RS14960

153. isopentadecanoyl-Diacylglycerol kinase (IPDGK), EC 2.7.1.107
   1,2-Diisopentadecanoyl-sn-glycerol + ATP -> ADP + H+ + 1,2-diisopentadecanoyl-sn-glycerol 3-phosphate (13-methyl-tetradecanoyl, iso-C15)  (cytoplasm)
   Genes: M989_RS14960

154. isotetradecanoyl-Diacylglycerol kinase (ITDGK), EC 2.7.1.107
   1,2-Diisotetradecanoyl-sn-glycerol + ATP -> ADP + H+ + 1,2-diisotetradecanoyl-sn-glycerol 3-phosphate (12-methyl-tridecanoyl, iso-C14)  (cytoplasm)
   Genes: M989_RS14960

155. Lysophospholipase L1 (2-acylglycerophosphoethanolamine, n-C12:0) (LPLIPAL1E120), EC 3.1.1.5
   1-Acyl-sn-glycero-3-phosphoethanolamine (n-C12:0) + H2O -> laurate + sn-Glycero-3-phosphoethanolamine + H+  (cytoplasm)
   Genes: M989_RS14460

156. Glycerophosphodiester phosphodiesterase (Glycerophosphoethanolamine) (GPDDA2), EC 3.1.4.46
   sn-Glycero-3-phosphoethanolamine + H2O -> Ethanolamine + Glycerol 3-phosphate + H+  (cytoplasm)
   Genes: M989_RS02115

157. Lysophospholipase L1 (2-acylglycerophosphoethanolamine, n-C14:0) (LPLIPAL1E140), EC 3.1.1.5
   1-Acyl-sn-glycero-3-phosphoethanolamine (n-C14:0) + H2O -> sn-Glycero-3-phosphoethanolamine + H+ + tetradecanoate (n-C14:0)  (cytoplasm)
   Genes: M989_RS14460

158. Lysophospholipase L1 (2-acylglycerophosphoethanolamine, n-C14:1) (LPLIPAL1E141), EC 3.1.1.5
   1-Acyl-sn-glycero-3-phosphoethanolamine (n-C14:1) + H2O -> sn-Glycero-3-phosphoethanolamine + H+ + tetradecenoate (n-C14:1)  (cytoplasm)
   Genes: M989_RS14460

159. Lysophospholipase L1 (2-acylglycerophosphoethanolamine, n-C16:0) (LPLIPAL1E160), EC 3.1.1.5
   1-Acyl-sn-glycero-3-phosphoethanolamine (n-C16:0) + H2O -> sn-Glycero-3-phosphoethanolamine + H+ + Hexadecanoate (n-C16:0)  (cytoplasm)
   Genes: M989_RS14460

160. Lysophospholipase L1 (2-acylglycerophosphoethanolamine, n-C16:1) (LPLIPAL1E161), EC 3.1.1.5
   1-Acyl-sn-glycero-3-phosphoethanolamine (n-C16:1) + H2O -> sn-Glycero-3-phosphoethanolamine + H+ + Hexadecenoate (n-C16:1)  (cytoplasm)
   Genes: M989_RS14460

161. Lysophospholipase L1 (2-acylglycerophosphoethanolamine, n-C18:0) (LPLIPAL1E180), EC 3.1.1.5
   1-Acyl-sn-glycero-3-phosphoethanolamine (n-C18:0) + H2O -> sn-Glycero-3-phosphoethanolamine + H+ + octadecanoate (n-C18:0)  (cytoplasm)
   Genes: M989_RS14460

162. Lysophospholipase L1 (2-acylglycerophosphoethanolamine, n-C18:1) (LPLIPAL1E181), EC 3.1.1.5
   1-Acyl-sn-glycero-3-phosphoethanolamine (n-C18:1) + H2O -> sn-Glycero-3-phosphoethanolamine + H+ + octadecenoate (n-C18:1)  (cytoplasm)
   Genes: M989_RS14460

163. Lysophospholipase L1 (2-acylglycerophosphoglycerol, n-C12:0) (LPLIPAL1G120), EC 3.1.1.5
   1-Acyl-sn-glycero-3-phosphoglycerol (n-C12:0) + H2O -> laurate + Glycerophosphoglycerol + H+  (cytoplasm)
   Genes: M989_RS14460

164. Glycerophosphodiester phosphodiesterase (Glycerophosphoglycerol) (GPDDA4), EC 3.1.4.46
   Glycerophosphoglycerol + H2O -> Glycerol 3-phosphate + Glycerol + H+  (cytoplasm)
   Genes: M989_RS02115

165. Lysophospholipase L1 (2-acylglycerophosphoglycerol, n-C14:0) (LPLIPAL1G140), EC 3.1.1.5
   1-Acyl-sn-glycero-3-phosphoglycerol (n-C14:0) + H2O -> Glycerophosphoglycerol + H+ + tetradecanoate (n-C14:0)  (cytoplasm)
   Genes: M989_RS14460

166. Lysophospholipase L1 (2-acylglycerophosphoglycerol, n-C14:1) (LPLIPAL1G141), EC 3.1.1.5
   1-Acyl-sn-glycero-3-phosphoglycerol (n-C14:1) + H2O -> Glycerophosphoglycerol + H+ + tetradecenoate (n-C14:1)  (cytoplasm)
   Genes: M989_RS14460

167. Lysophospholipase L1 (2-acylglycerophosphoglycerol, n-C16:0) (LPLIPAL1G160), EC 3.1.1.5
   1-Acyl-sn-glycero-3-phosphoglycerol (n-C16:0) + H2O -> Glycerophosphoglycerol + H+ + Hexadecanoate (n-C16:0)  (cytoplasm)
   Genes: M989_RS14460

168. Lysophospholipase L1 (2-acylglycerophosphoglycerol, n-C16:1) (LPLIPAL1G161), EC 3.1.1.5
   1-Acyl-sn-glycero-3-phosphoglycerol (n-C16:1) + H2O -> Glycerophosphoglycerol + H+ + Hexadecenoate (n-C16:1)  (cytoplasm)
   Genes: M989_RS14460

169. Lysophospholipase L1 (2-acylglycerophosphoglycerol, n-C18:0) (LPLIPAL1G180), EC 3.1.1.5
   1-Acyl-sn-glycero-3-phosphoglycerol (n-C18:0) + H2O -> Glycerophosphoglycerol + H+ + octadecanoate (n-C18:0)  (cytoplasm)
   Genes: M989_RS14460

170. Lysophospholipase L1 (2-acylglycerophosphoglycerol, n-C18:1) (LPLIPAL1G181), EC 3.1.1.5
   1-Acyl-sn-glycero-3-phosphoglycerol (n-C18:1) + H2O -> Glycerophosphoglycerol + H+ + octadecenoate (n-C18:1)  (cytoplasm)
   Genes: M989_RS14460

171. Lysophospholipase L2 (2-acylglycerophosphotidate, n-C12:0) (LPLIPAL2A120), EC 3.1.1.5
   2-dodecanoyl-sn-glycerol 3-phosphate + H2O -> laurate + Glycerol 3-phosphate + 2 H+  (cytoplasm)
   Genes: M989_RS14460

172. Lysophospholipase L2 (2-acylglycerophosphotidate, n-C14:0) (LPLIPAL2A140), EC 3.1.1.5
   2-tetradecanoyl-sn-glycerol 3-phosphate + H2O -> Glycerol 3-phosphate + 2 H+ + tetradecanoate (n-C14:0)  (cytoplasm)
   Genes: M989_RS14460

173. Lysophospholipase L2 (2-acylglycerophosphotidate, n-C14:1) (LPLIPAL2A141), EC 3.1.1.5
   2-tetradec-7-enoyl-sn-glycerol 3-phosphate + H2O -> Glycerol 3-phosphate + 2 H+ + tetradecenoate (n-C14:1)  (cytoplasm)
   Genes: M989_RS14460

174. Lysophospholipase L2 (2-acylglycerophosphotidate, n-C16:0) (LPLIPAL2A160), EC 3.1.1.5
   2-hexadecanoyl-sn-glycerol 3-phosphate + H2O -> Glycerol 3-phosphate + 2 H+ + Hexadecanoate (n-C16:0)  (cytoplasm)
   Genes: M989_RS14460

175. Lysophospholipase L2 (2-acylglycerophosphotidate, n-C16:1) (LPLIPAL2A161), EC 3.1.1.5
   2-hexadec-9-enoyl-sn-glycerol 3-phosphate + H2O -> Glycerol 3-phosphate + 2 H+ + Hexadecenoate (n-C16:1)  (cytoplasm)
   Genes: M989_RS14460

176. Lysophospholipase L2 (2-acylglycerophosphotidate, n-C18:0) (LPLIPAL2A180), EC 3.1.1.5
   2-octadecanoyl-sn-glycerol 3-phosphate + H2O -> Glycerol 3-phosphate + 2 H+ + octadecanoate (n-C18:0)  (cytoplasm)
   Genes: M989_RS14460

177. Lysophospholipase L2 (2-acylglycerophosphotidate, n-C18:1) (LPLIPAL2A181), EC 3.1.1.5
   2-octadec-11-enoyl-sn-glycerol 3-phosphate + H2O -> Glycerol 3-phosphate + 2 H+ + octadecenoate (n-C18:1)  (cytoplasm)
   Genes: M989_RS14460

178. Lysophospholipase L2 (2-acylglycerophosphoethanolamine, n-C12:0) (LPLIPAL2E120), EC 3.1.1.5
   2-Acyl-sn-glycero-3-phosphoethanolamine (n-C12:0) + H2O -> laurate + sn-Glycero-3-phosphoethanolamine + H+  (cytoplasm)
   Genes: M989_RS14460

179. Lysophospholipase L2 (2-acylglycerophosphoethanolamine, n-C14:0) (LPLIPAL2E140), EC 3.1.1.5
   2-Acyl-sn-glycero-3-phosphoethanolamine (n-C14:0) + H2O -> sn-Glycero-3-phosphoethanolamine + H+ + tetradecanoate (n-C14:0)  (cytoplasm)
   Genes: M989_RS14460

180. Lysophospholipase L2 (2-acylglycerophosphoethanolamine, n-C14:1) (LPLIPAL2E141), EC 3.1.1.5
   2-Acyl-sn-glycero-3-phosphoethanolamine (n-C14:1) + H2O -> sn-Glycero-3-phosphoethanolamine + H+ + tetradecenoate (n-C14:1)  (cytoplasm)
   Genes: M989_RS14460

181. Lysophospholipase L2 (2-acylglycerophosphoethanolamine, n-C16:0) (LPLIPAL2E160), EC 3.1.1.5
   2-Acyl-sn-glycero-3-phosphoethanolamine (n-C16:0) + H2O -> sn-Glycero-3-phosphoethanolamine + H+ + Hexadecanoate (n-C16:0)  (cytoplasm)
   Genes: M989_RS14460

182. Lysophospholipase L2 (2-acylglycerophosphoethanolamine, n-C16:1) (LPLIPAL2E161), EC 3.1.1.5
   2-Acyl-sn-glycero-3-phosphoethanolamine (n-C16:1) + H2O -> sn-Glycero-3-phosphoethanolamine + H+ + Hexadecenoate (n-C16:1)  (cytoplasm)
   Genes: M989_RS14460

183. Lysophospholipase L2 (2-acylglycerophosphoethanolamine, n-C18:0) (LPLIPAL2E180), EC 3.1.1.5
   2-Acyl-sn-glycero-3-phosphoethanolamine (n-C18:0) + H2O -> sn-Glycero-3-phosphoethanolamine + H+ + octadecanoate (n-C18:0)  (cytoplasm)
   Genes: M989_RS14460

184. Lysophospholipase L2 (2-acylglycerophosphoethanolamine, n-C18:1) (LPLIPAL2E181), EC 3.1.1.5
   2-Acyl-sn-glycero-3-phosphoethanolamine (n-C18:1) + H2O -> sn-Glycero-3-phosphoethanolamine + H+ + octadecenoate (n-C18:1)  (cytoplasm)
   Genes: M989_RS14460

185. Lysophospholipase L2 (2-acylglycerophosphoglycerol, n-C12:0) (LPLIPAL2G120), EC 3.1.1.5
   2-Acyl-sn-glycero-3-phosphoglycerol (n-C12:0) + H2O -> laurate + Glycerophosphoglycerol + H+  (cytoplasm)
   Genes: M989_RS14460

186. Lysophospholipase L2 (2-acylglycerophosphoglycerol, n-C14:0) (LPLIPAL2G140), EC 3.1.1.5
   2-Acyl-sn-glycero-3-phosphoglycerol (n-C14:0) + H2O -> Glycerophosphoglycerol + H+ + tetradecanoate (n-C14:0)  (cytoplasm)
   Genes: M989_RS14460

187. Lysophospholipase L2 (2-acylglycerophosphoglycerol, n-C14:1) (LPLIPAL2G141), EC 3.1.1.5
   2-Acyl-sn-glycero-3-phosphoglycerol (n-C14:1) + H2O -> Glycerophosphoglycerol + H+ + tetradecenoate (n-C14:1)  (cytoplasm)
   Genes: M989_RS14460

188. Lysophospholipase L2 (2-acylglycerophosphoglycerol, n-C16:0) (LPLIPAL2G160), EC 3.1.1.5
   2-Acyl-sn-glycero-3-phosphoglycerol (n-C16:0) + H2O -> Glycerophosphoglycerol + H+ + Hexadecanoate (n-C16:0)  (cytoplasm)
   Genes: M989_RS14460

189. Lysophospholipase L2 (2-acylglycerophosphoglycerol, n-C16:1) (LPLIPAL2G161), EC 3.1.1.5
   2-Acyl-sn-glycero-3-phosphoglycerol (n-C16:1) + H2O -> Glycerophosphoglycerol + H+ + Hexadecenoate (n-C16:1)  (cytoplasm)
   Genes: M989_RS14460

190. Lysophospholipase L2 (2-acylglycerophosphoglycerol, n-C18:0) (LPLIPAL2G180), EC 3.1.1.5
   2-Acyl-sn-glycero-3-phosphoglycerol (n-C18:0) + H2O -> Glycerophosphoglycerol + H+ + octadecanoate (n-C18:0)  (cytoplasm)
   Genes: M989_RS14460

191. Lysophospholipase L2 (2-acylglycerophosphoglycerol, n-C18:1) (LPLIPAL2G181), EC 3.1.1.5
   2-Acyl-sn-glycero-3-phosphoglycerol (n-C18:1) + H2O -> Glycerophosphoglycerol + H+ + octadecenoate (n-C18:1)  (cytoplasm)
   Genes: M989_RS14460